Joubert Syndrome (SMP0120646, PW121902)

Organism: Mus musculus
Category: Metabolite Pathway / Disease
Propagated by homology from PW000558

Summary
Joubert syndrome is a condition in which brain development is not completed as it should be, including the lack or underdevelopment of the part of the brain that regulates balance and coordination and an abnormal brain stem. The symptoms affect a variety of body parts in the patient, including apnea, ataxia brought on by hypotonia, abnormal eye movements and intellectual disability. Many different gene mutations are responsible for Joubert syndrome, all of the proteins created from these genes affecting the cilia that are found on the cell surface. It can be confirmed through its hallmark molar tooth imprint that shows up on brain scans of the patient, a visualization of the malformed brain stem and cerebellar vermis.

Reactions and transport
1. myo-Inositol + CDP-DG(16:0/18:1(9Z)) => Cytidine monophosphate + PI(16:0/18:1(9Z)); enzyme: CDP-diacylglycerol--inositol 3-phosphatidyltransferase (Cdipt); EC 2.7.8.11; in Cell Membrane
2. Adenosine triphosphate + PI(16:0/18:1(9Z)) => PIP[4'](16:0/18:1(9Z)) + Adenosine diphosphate; enzyme: Phosphatidylinositol 3-kinase catalytic subunit type 3 (Pik3c3); EC 2.7.1.67; in Cell Membrane
3. PIP[4'](16:0/18:1(9Z)) + Adenosine triphosphate => Adenosine diphosphate + PIP2[4,5](16:0/18:1(9Z)); enzyme: Phosphatidylinositol 4-phosphate 5-kinase-like protein 1 (Pip5kl1); EC 2.7.1.68; in Cell Membrane
4. PIP2[4,5](16:0/18:1(9Z)) + Water => PIP[4'](16:0/18:1(9Z)) + Phosphate; enzyme: Inositol polyphosphate 5-phosphatase K (Inpp5k); EC 3.1.3.36; in Cell Membrane
5. PIP[4'](16:0/18:1(9Z)) + Adenosine triphosphate => PIP2(16:0/18:1(9Z)) + Adenosine diphosphate; enzyme: Phosphatidylinositol 4-phosphate 3-kinase C2 domain-containing subunit alpha (Esyt2, Tesk2); EC 2.7.1.154; in Cell Membrane
6. PIP2(16:0/18:1(9Z)) + Water => PIP(18:1(9Z)/16:0) + Phosphate; enzyme: Polyphosphoinositide phosphatase (Fig4); EC 3.1.3.36; in Cell Membrane
7. PIP(18:1(9Z)/16:0) + Water => Phosphate + PI(16:0/18:1(9Z)); enzyme: Polyphosphoinositide phosphatase (Fig4); EC 3.1.3.36; in Cell Membrane
8. Adenosine triphosphate + PI(16:0/18:1(9Z)) => Adenosine diphosphate + PIP[5'](16:0/18:1(9Z)); enzyme: Polyphosphoinositide phosphatase (Zfyve16, Inpp5f, Vac14); EC 3.1.3.-; in Cell Membrane
9. PIP[5'](16:0/18:1(9Z)) + Adenosine triphosphate => Adenosine diphosphate + PIP2[4,5](16:0/18:1(9Z)); enzyme: Phosphatidylinositol 4-phosphate 5-kinase type-1 gamma (Pip5k1c); EC 2.7.1.149; in Cell Membrane
10. PIP2[4,5](16:0/18:1(9Z)) + Water => PIP[4'](16:0/18:1(9Z)) + Phosphate; enzyme: SH2 domain-containing protein 1B (Sh2d1b); EC 3.1.3.86; in Cell Membrane
11. PIP[4'](16:0/18:1(9Z)) + Water => Phosphate + PI(16:0/18:1(9Z)); enzyme: Polyphosphoinositide phosphatase (Fig4); EC 3.1.3.36; in Cell Membrane
12. Adenosine triphosphate + PI(16:0/18:1(9Z)) => Adenosine diphosphate + PIP[5'](16:0/18:1(9Z)); enzyme: Phosphatidylinositol 4-phosphate 5-kinase-like protein 1 (Pip5kl1); EC 2.7.1.68; in Cell Membrane
13. PIP[5'](16:0/18:1(9Z)) + Water => Phosphate + PI(16:0/18:1(9Z)); enzyme: Polyphosphoinositide phosphatase (Fig4); EC 3.1.3.36; in Cell Membrane
14. Adenosine triphosphate + PI(16:0/18:1(9Z)) => PIP(18:1(9Z)/16:0) + Adenosine diphosphate; enzyme: Phosphatidylinositol 3-kinase catalytic subunit type 3 (Pik3cd, Pik3r4); EC 2.7.1.137; in Cell Membrane
15. PIP(18:1(9Z)/16:0) + Adenosine triphosphate => PIP2(16:0/18:1(9Z)) + Adenosine diphosphate; enzyme: 1-phosphatidylinositol 3-phosphate 5-kinase (Zfyve16, Inpp5f, Vac14); EC 2.7.1.150; in Cell Membrane
16. PIP2(16:0/18:1(9Z)) + Water => Phosphate + PIP(18:1(9Z)/16:0); enzyme: Phosphatidylinositol 3,4,5-trisphosphate-dependent Rac exchanger 1 protein (Prex1); EC 3.1.3.66; in Cytosol
17. PIP(18:1(9Z)/16:0) + Adenosine triphosphate => PIP2(16:0/18:1(9Z)) + Adenosine diphosphate; enzyme: Phosphatidylinositol 4-phosphate 5-kinase-like protein 1 (Pip5kl1); EC 2.7.1.68; in Cell Membrane
18. PIP2(16:0/18:1(9Z)) + Adenosine triphosphate => Adenosine diphosphate + PIP3(16:0/18:1(9Z)); enzyme: Phosphatidylinositol 4-phosphate 5-kinase-like protein 1 (Pip5kl1); EC 2.7.1.68; in Cell Membrane
19. PIP3(16:0/18:1(9Z)) + Water => Phosphate + PIP2[4,5](16:0/18:1(9Z)); enzyme: Putative tyrosine-protein phosphatase auxilin (Dnajc6); in Cell Membrane
20. PIP2[4,5](16:0/18:1(9Z)) + Adenosine triphosphate => Adenosine diphosphate + PIP3(16:0/18:1(9Z)); enzyme: Phosphatidylinositol 4,5-bisphosphate 3-kinase catalytic subunit alpha isoform (Pik3c3); EC 2.7.1.153; in Cell Membrane
21. PIP3(16:0/18:1(9Z)) + Water => PIP2(16:0/18:1(9Z)) + Phosphate; enzyme: Inositol polyphosphate 5-phosphatase K (Inpp5k); EC 3.1.3.36; in Cell Membrane
22. PIP3(16:0/18:1(9Z)) + Water => PIP2(16:0/18:1(9Z)) + Phosphate; enzyme: SH2 domain-containing protein 1B (Sh2d1b); EC 3.1.3.86; in Cell Membrane
23. PIP3(16:0/18:1(9Z)) + Water => PIP2(16:0/18:1(9Z)) + Phosphate; enzyme: Polyphosphoinositide phosphatase (Fig4); EC 3.1.3.36; in Cell Membrane
24. PIP2[4,5](16:0/18:1(9Z)) + Water => DG(16:0/18:1(9Z)/0:0) + Inositol 1,4,5-trisphosphate; EC 3.1.4.11; in Cell Membrane
25. PIP2[4,5](16:0/18:1(9Z)) + Water => PIP[4'](16:0/18:1(9Z)) + Phosphate; enzyme: Polyphosphoinositide phosphatase (Fig4); EC 3.1.3.36; in Cell Membrane
26. PIP[4'](16:0/18:1(9Z)) + Adenosine triphosphate => PIP2(16:0/18:1(9Z)) + Adenosine diphosphate; enzyme: Phosphatidylinositol 4,5-bisphosphate 3-kinase catalytic subunit alpha isoform (Pik3c3); EC 2.7.1.153; in Cell Membrane
27. PIP2[4,5](16:0/18:1(9Z)) + Water => Phosphate + PIP[5'](16:0/18:1(9Z)); enzyme: SH2 domain-containing protein 1B (Sh2d1b); EC 3.1.3.86; in Cell Membrane
28. Adenosine triphosphate + PIP(18:1(9Z)/16:0) => PIP2(16:0/18:1(9Z)) + Adenosine diphosphate; enzyme: Phosphatidylinositol 4-phosphate 5-kinase type-1 gamma (Pip5k1c); EC 2.7.1.149; in Cytosol
29. Adenosine triphosphate + PI(16:0/18:1(9Z)) => PIP(18:1(9Z)/16:0) + Adenosine diphosphate; enzyme: Phosphatidylinositol 4,5-bisphosphate 3-kinase catalytic subunit alpha isoform (Pik3c3); EC 2.7.1.153; in Cell Membrane

Linked pathways
Inositol Phosphate Metabolism (SMP0000462) via Inositol 1,4,5-trisphosphate, myo-Inositol

Proteins
Zinc finger FYVE domain-containing protein 16 (Zfyve16, Q80U44); Phosphatidylinositol 3,4,5-trisphosphate-dependent Rac exchanger 1 protein (Prex1, Q69ZK0); Phosphatidylinositol 4,5-bisphosphate 3-kinase catalytic subunit delta isoform (Pik3cd, O35904); Phosphoinositide 3-kinase regulatory subunit 4 (Pik3r4, Q8VD65); Phosphatidylinositide phosphatase SAC2 (Inpp5f, Q8CDA1); Protein VAC14 homolog (Vac14, Q80WQ2); Dual specificity testis-specific protein kinase 2 (Tesk2, Q8VCT9); Putative tyrosine-protein phosphatase auxilin (Dnajc6, Q80TZ3); Inositol polyphosphate 5-phosphatase K (Inpp5k, Q8C5L6); Extended synaptotagmin-2 (Esyt2, Q3TZZ7); Phosphatidylinositol 4-phosphate 5-kinase type-1 gamma (Pip5k1c, O70161); CDP-diacylglycerol--inositol 3-phosphatidyltransferase (Cdipt, Q8VDP6); Polyphosphoinositide phosphatase (Fig4, Q91WF7); Phosphatidylinositol 4-phosphate 5-kinase-like protein 1 (Pip5kl1, Q6U7H8); Phosphatidylinositol 3-kinase catalytic subunit type 3 (Pik3c3, Q6PF93); SH2 domain-containing protein 1B (Sh2d1b, O35324)

Metabolites
Adenosine diphosphate; Adenosine triphosphate; CDP-DG(16:0/18:1(9Z)); Cytidine monophosphate; DG(16:0/18:1(9Z)/0:0); Inositol 1,4,5-trisphosphate; PI(16:0/18:1(9Z)); PIP(18:1(9Z)/16:0); PIP2(16:0/18:1(9Z)); PIP2[4,5](16:0/18:1(9Z)); PIP3(16:0/18:1(9Z)); PIP[4'](16:0/18:1(9Z)); PIP[5'](16:0/18:1(9Z)); Phosphate; Water; myo-Inositol

References
PMID 1341417, PMID 11493657, PMID 10187762, PMID 15979509, PMID 15481814, PMID 11926986, PMID 19196244, PMID 19580826, PMID 11395417, PMID 16141072, PMID 15489334, PMID 21183079